Organism: Aspergillus minisclerotigenes. Proteins placed by automatic annotation (unreviewed entries).

Sub-pathway: phenylpyruvate from prephenate
Step 1 of 1: prephenate dehydratase (EC 4.2.1.51). Genes: BDV30DRAFT_208274 (A0A5N6J8L6)
  prephenate + H(+) = 3-phenylpyruvate + CO2 + H2O [RHEA:21648]

Pathway: L-phenylalanine biosynthesis (amino-acid biosynthesis) in Aspergillus minisclerotigenes.
